EMBL GEMs Domibacillus tundrae PAMC 80007: Folate Metabolism
Organism: Domibacillus tundrae PAMC 80007
8 reactions and 8 genes.
The model file names no subsystems; reactions are grouped by the subsystem or pathway that their identifiers have in BiGG, VMH, KEGG or MetaCyc, so a group may be only a fragment of its pathway.

1. Alkaline phosphatase  Dihydroneopterin, EC 3.1.3.1
   2-Amino-4-hydroxy-6-(erythro-1,2,3-trihydroxypropyl)dihydropteridine triphosphate + 3 H2O -> Dihydroneopterin + 2 H+ + 3 Phosphate  (cytosol)
   Genes: WP_046179850.1

2. Glycolaldehyde dehydrogenase, EC 1.2.1.21
   Glycolaldehyde + H2O + NAD+ -> Glycolate + 2 H+ + NADH  (cytosol)
   Genes: WP_046178243.1 or WP_082091501.1

3. 2-amino-4-hydroxy-6-hydroxymethyldihydropteridine diphosphokinase
   ATP + 2 Amino 4 hydroxy 6 hydroxymethyl 7 8 dihydropteridine -> AMP + H+ + 2 Amino 4 hydroxy 6 hydroxymethyl 7 8 dihydropteridine diphosphate  (cytosol)
   Genes: WP_046181274.1

4. Dihydropteroate synthase, EC 2.5.1.15
   4-Aminobenzoate + 2 Amino 4 hydroxy 6 hydroxymethyl 7 8 dihydropteridine diphosphate -> Dihydropteroate + Diphosphate  (cytosol)
   Genes: WP_046181276.1

5. Methylenetetrahydrofolate dehydrogenase (NADP), EC 1.5.1.5
   5,10-Methylenetetrahydrofolate + NADP+ <-> 5,10-Methenyltetrahydrofolate + NADPH  (cytosol)
   Genes: WP_046180424.1

6. Methenyltetrahydrofolate cyclohydrolase, EC 3.5.4.9
   H2O + 5,10-Methenyltetrahydrofolate <-> 10-Formyltetrahydrofolate + H+  (cytosol)
   Genes: WP_046180424.1

7. Formyltetrahydrofolate deformylase, EC 3.5.1.10
   10-Formyltetrahydrofolate + H2O -> Formate + H+ + 5,6,7,8-Tetrahydrofolate  (cytosol)
   Genes: WP_046179099.1

8. 5 10 methylenetetrahydrofolatereductase  NADPH, EC 1.5.1.20
   2 H+ + 5,10-Methylenetetrahydrofolate + NADPH -> 5-Methyltetrahydrofolate + NADP+  (cytosol)
   Genes: WP_046181111.1

Genes: WP_046179850.1, WP_046181276.1, WP_046179099.1, WP_046178243.1, WP_082091501.1, WP_046181274.1, WP_046180424.1, WP_046181111.1